A KEGG organism pathway
Organism: Sphingomonas suaedae (Prokaryotes > Bacteria > Alphaproteobacteria > Sphingomonas)
The steps and any description are KEGG's general ones. This genome's genes are matched to them by orthology.

## Reactions
  L-Selenocysteine => L-Alanine + Hydrogen selenide. L-Selenocysteine + Reduced acceptor <=> Hydrogen selenide + L-Alanine + Acceptor (R03599, EC 4.4.1.16). Catalysed by cysteine desulfurase / selenocysteine lyase: FPZ54_11420.
  Selenate => Adenylyl selenate. ATP + Selenate <=> Diphosphate + Adenylyl selenate (R04929, EC 2.7.7.4). Catalysed by bifunctional enzyme CysN/CysC: cysN (FPZ54_16685); sulfate adenylyltransferase subunit 2: cysD (FPZ54_16680).
  L-Selenocystathionine => Selenohomocysteine. L-Selenocystathionine + H2O <=> Selenohomocysteine + Ammonia + Pyruvate (R04941, EC 4.4.1.13). Catalysed by cysteine-S-conjugate beta-lyase: metC (FPZ54_18385).
  Selenohomocysteine => L-Selenomethionine. Selenohomocysteine + 5-Methyltetrahydropteroyltri-L-glutamate <=> L-Selenomethionine + Tetrahydropteroyltri-L-glutamate (R09365, EC 2.1.1.13, 2.1.1.14). Catalysed by 5-methyltetrahydrofolate--homocysteine methyltransferase: metH (FPZ54_08360), FPZ54_08365; 5-methyltetrahydropteroyltriglutamate--homocysteine methyltransferase: FPZ54_17850.
  L-Selenomethionine => Methaneselenol. L-Selenomethionine + H2O <=> Methaneselenol + Ammonia + 2-Oxobutanoate (R04770, EC 4.4.1.11). Catalysed by methionine-gamma-lyase: FPZ54_11345.
  L-Selenomethionine => Selenomethionyl-tRNA(Met). ATP + L-Selenomethionine + tRNA(Met) <=> AMP + Diphosphate + Selenomethionyl-tRNA(Met) (R04773, EC 6.1.1.10). Catalysed by methionyl-tRNA synthetase: FPZ54_04600.
  Selenite => Hydrogen selenide. Hydrogen selenide + 3 NADP+ + 3 H2O <=> Selenite + 3 NADPH + 5 H+ (R03596, EC 1.8.1.9). Catalysed by thioredoxin reductase (NADPH): FPZ54_00540, trxB (FPZ54_05580), FPZ54_05680.
  Methylselenic acid => Methaneselenol. 2 NADPH + 2 H+ + Methylselenic acid <=> 2 NADP+ + 2 H2O + Methaneselenol (R09372, EC 1.8.1.9). Catalysed by thioredoxin reductase (NADPH): FPZ54_00540, trxB, FPZ54_05680.

The pathway described above: Selenocompound metabolism - Sphingomonas suaedae
KEGG pathway ssua00450
Class: Metabolism > Metabolism of other amino acids
